Solute transport > carrier-mediated transport > MFS superfamily > N-acetylglucosamine transporter (NGT)
Asparagus officinalis, MapMan bin assignment (PLAZA 5.0)

Identifier: 24.2.2.11
Parent bin: Solute transport > carrier-mediated transport > MFS superfamily

Genes assigned to this bin (1):
- evm.TU.AsparagusV1_10.172.V1.1
